Propanoate degradation in Blastococcus saxobsidens

Class: Organic acid metabolism. Proteins placed by automatic annotation (unreviewed entries).

Member: aconitate hydratase (EC 4.2.1.3). Genes: BKA19_1895 (A0A4Q7Y5P8)
  citrate = D-threo-isocitrate [RHEA:10336]
Member: 3-isopropylmalate dehydratase (EC 4.2.1.33). Genes: leuC (BKA19_2479, A0A4Q7Y868)
  (2R,3S)-3-isopropylmalate = (2S)-2-isopropylmalate [RHEA:32287]
